Cobalamin transport and metabolism - Xanthomonas oryzae pv. oryzicola BLS256
KEGG pathway xor04980
Organism: Xanthomonas oryzae pv. oryzicola BLS256 (Prokaryotes > Bacteria > other Gammaproteobacteria > Xanthomonas)
Genes are placed on KEGG's reference pathway by orthology. The organism may not use every step.
Class: Organismal Systems > Digestive system

## Interactions and regulation (reference wiring, genes placed by orthology)
- XOC_0920 [MMAB] activates Cob(II)alamin by binding.

## Genes
- XOC_0920: ATP:cob(I)alamin adenosyltransferase, putative [K00798; EC 2.5.1.17]
- XOC_1782: methionine synthase [K00548; EC 2.1.1.13]
- XOC_1784: methionine synthase [K00548; EC 2.1.1.13]
